Carbohydrate-active enzymes of one genome, by CAZy family (locus or protein name [GenBank protein]).
Glycoside Hydrolases (GH) in 121 proteins; GlycosylTransferases (GT) in 50 proteins; Polysaccharide Lyases (PL) in 11 proteins; Carbohydrate Esterases (CE) in 24 proteins; Carbohydrate-Binding Modules (CBM) in 15 proteins

GH2
  GT409_03465 [QHI70869.1]
  GT409_13125 [QHI70341.1]
  GT409_06620 [QHI69134.1]
  GT409_13100 [QHI70339.1]
  GT409_06475 [QHI69105.1]
  GT409_05035 [QHI68839.1]
  GT409_06535 [QHI69117.1]
GH3
  GT409_00705 [QHI68029.1]
  GT409_06725 [QHI69155.1]
  GT409_07635 [QHI69327.1]
  GT409_09220 [QHI69629.1]
  GT409_10090 [QHI69783.1]
GH4
  GT409_00755 (MelA) [QHI68039.1]
GH5
  GT409_05065 [QHI68845.1]
  GT409_06735 [QHI69157.1]
  GT409_05060 [QHI68844.1]
GH10
  GT409_06370 [QHI69085.1]
  GT409_06355 [QHI69082.1]
GH13
  GT409_01105 (GtfA) [QHI68106.1]
  GT409_07480 [QHI69296.1]
  GT409_04755 [QHI68786.1]
GH16
  GT409_02520 [QHI68375.1]
GH16+CBM61
  GT409_02470 [QHI68365.1]
GH18
  GT409_14885 [QHI70669.1]
  GT409_14890 [QHI70670.1]
  GT409_14825 [QHI70660.1]
  GT409_14870 [QHI70666.1]
GH20
  GT409_13385 [QHI70392.1]
  GT409_13395 (fragment) [QHI70394.1]
GH29
  GT409_07580 [QHI69316.1]
  GT409_06605 [QHI69131.1]
GH33
  GT409_02585 [QHI70861.1]
  GT409_08170 [QHI69430.1]
GH38
  GT409_10400 [QHI69843.1]
  GT409_09715 [QHI69717.1]
  GT409_00570 (fragment) [QHI68003.1]
  GT409_04340 [QHI68706.1]
  GT409_00565 [QHI68002.1]
  GT409_10860 (fragment) [QHI69929.1]
GH50
  GT409_13000 [QHI70319.1]
  GT409_13095 [QHI70338.1]
GH51
  GT409_06395 [QHI69090.1]
  GT409_13105 [QHI70340.1]
  GT409_06405 [QHI69092.1]
  GT409_13020 [QHI70323.1]
  GT409_13090 [QHI70337.1]
GH55
  GT409_04570 (fragment) [QHI68751.1]
GH65
  GT409_06700 [QHI69150.1]
  GT409_04590 (PgmB) [QHI68755.1]
  GT409_00700 (PgmB) [QHI68028.1]
GH77
  GT409_15000 (MalQ) [QHI70690.1]
GH78
  GT409_14965 [QHI70683.1]
  GT409_10950 [QHI69947.1]
  GT409_10245 [QHI69813.1]
  GT409_06680 [QHI69146.1]
  GT409_04585 [QHI68754.1]
  GT409_04415 [QHI68721.1]
  GT409_10115 [QHI69788.1]
GH86
  GT409_02530 (fragment) [QHI68377.1]
  GT409_02525 [QHI68376.1]
GH88
  GT409_14495 [QHI70596.1]
GH89
  GT409_13365 [QHI70388.1]
GH94
  GT409_06375 [QHI69086.1]
  GT409_14795 [QHI70654.1]
  GT409_06380 [QHI69087.1]
GH95
  GT409_11940 [QHI70123.1]
GH106
  GT409_11680 [QHI70076.1]
  GT409_05085 [QHI68849.1]
  GT409_03115 [QHI68484.1]
  GT409_15285 [QHI70743.1]
  GT409_10130 [QHI69791.1]
  GT409_06835 [QHI69177.1]
GH110
  GT409_15485 (fragment) [QHI70782.1]
  GT409_00510 (fragment) [QHI67991.1]
  GT409_06675 (fragment) [QHI69145.1]
  GT409_10905 [QHI69938.1]
  GT409_06690 [QHI69148.1]
  GT409_10920 [QHI69941.1]
  GT409_10285 [QHI69820.1]
  GT409_06655 [QHI69141.1]
  GT409_07030 [QHI69214.1]
  GT409_10265 [QHI69816.1]
  GT409_10230 [QHI69810.1]
  GT409_10945 [QHI69946.1]
  GT409_00545 [QHI67998.1]
  GT409_10260 [QHI69815.1]
  GT409_00525 [QHI67994.1]
  GT409_07040 [QHI69216.1]
  GT409_10280 [QHI69819.1]
  GT409_10895 [QHI69936.1]
GH117
  GT409_02535 [QHI68378.1]
GH130
  GT409_06480 [QHI69106.1]
GH136
  GT409_13030 [QHI70325.1]
  GT409_12805 [QHI70283.1]
  GT409_12990 [QHI70317.1]
GH154
  GT409_07640 [QHI69328.1]
  GT409_06545 [QHI69119.1]
GH156
  GT409_10390 [QHI69841.1]
  GT409_10385 [QHI69840.1]
GH165
  GT409_13190 [QHI70353.1]
  GT409_15165 [QHI70722.1]
  GT409_13185 [QHI70352.1]
GH172
  GT409_00860 [QHI68060.1]
GHnc
  GT409_04385 [QHI68715.1]
  GT409_10080 [QHI69781.1]
  GT409_06810 [QHI69172.1]
  GT409_02475 (fragment) [QHI68366.1]
  GT409_11375 [QHI70022.1]
  GT409_02505 [QHI68372.1]
  GT409_03355 [QHI68529.1]
  GT409_03455 [QHI68547.1]
  GT409_00735 [QHI68035.1]
  GT409_03390 [QHI68536.1]
GT2
  GT409_12535 [QHI70232.1]
  GT409_05550 [QHI68934.1]
  GT409_00985 [QHI68083.1]
  GT409_05300 [QHI68891.1]
  GT409_12375 [QHI70201.1]
  GT409_12770 [QHI70276.1]
  GT409_01745 [QHI68225.1]
  GT409_00910 [QHI68070.1]
  GT409_12325 [QHI70192.1]
GT4
  GT409_12340 [QHI70947.1]
  GT409_12925 [QHI70306.1]
  GT409_01740 [QHI68224.1]
  GT409_11430 [QHI70033.1]
  GT409_12815 [QHI70285.1]
  GT409_12780 [QHI70278.1]
  GT409_05905 [QHI69000.1]
  GT409_00270 [QHI67944.1]
  GT409_00975 [QHI68081.1]
  GT409_07485 [QHI69297.1]
  GT409_12790 [QHI70280.1]
  GT409_14235 (fragment) [QHI70548.1]
  GT409_01100 [QHI68105.1]
  GT409_12810 [QHI70284.1]
  GT409_12345 [QHI70195.1]
  GT409_00970 [QHI68080.1]
  GT409_12315 [QHI70190.1]
  GT409_12305 [QHI70188.1]
  GT409_07560 [QHI69312.1]
  GT409_12380 [QHI70202.1]
  GT409_00980 [QHI68082.1]
  GT409_00885 [QHI68065.1]
GT5
  GT409_11295 [QHI70007.1]
GT10
  GT409_00865 [QHI68061.1]
GT11
  GT409_01005 [QHI68087.1]
GT19
  GT409_00320 (LpxB) [QHI67954.1]
GT26
  GT409_04015 [QHI68644.1]
GT26+GT26
  GT409_12360 [QHI70198.1]
GT28
  GT409_15210 [QHI70731.1]
  GT409_05700 [QHI68963.1]
GT30
  GT409_04880 [QHI68809.1]
GT35
  GT409_14125 (GlgP) [QHI70527.1]
GT41
  GT409_13275 [QHI70370.1]
GT81
  GT409_07510 [QHI69302.1]
GT117
  GT409_00335 (fragment) [QHI67957.1]
GT119
  GT409_09810 (FtsW) [QHI69733.1]
  GT409_13700 (RodA) [QHI70447.1]
GT121
  GT409_12370 [QHI70200.1]
GTnc
  GT409_01015 [QHI68089.1]
  GT409_12930 [QHI70307.1]
  GT409_12820 [QHI70286.1]
PL8
  GT409_06585 [QHI69127.1]
  GT409_07600 [QHI69320.1]
  GT409_07605 [QHI69321.1]
  GT409_11925 [QHI70120.1]
  GT409_07615 [QHI69323.1]
  GT409_06540 [QHI69118.1]
  GT409_11920 [QHI70119.1]
  GT409_07765 [QHI69351.1]
PL12
  GT409_07625 [QHI69325.1]
PL35
  GT409_07585 [QHI69317.1]
PL42
  GT409_02010 [QHI68278.1]
CE7
  GT409_12995 [QHI70318.1]
  GT409_02265 [QHI68328.1]
CE20
  GT409_06210 [QHI69054.1]
  GT409_10420 [QHI69847.1]
  GT409_08000 [QHI69396.1]
  GT409_03110 [QHI68483.1]
  GT409_13155 [QHI70346.1]
  GT409_01330 [QHI68145.1]
  GT409_05470 [QHI68919.1]
  GT409_04370 [QHI68712.1]
  GT409_04770 [QHI68789.1]
  GT409_00600 [QHI68008.1]
  GT409_10210 (fragment) [QHI69806.1]
  GT409_10935 [QHI69944.1]
  GT409_04360 [QHI68710.1]
  GT409_05020 (fragment) [QHI68836.1]
  GT409_05500 [QHI68924.1]
  GT409_08100 [QHI69416.1]
  GT409_09675 [QHI69709.1]
  GT409_02005 [QHI68277.1]
  GT409_10940 [QHI69945.1]
  GT409_05460 [QHI68917.1]
  GT409_10240 [QHI69812.1]
CE20+GH5
  GT409_05015 [QHI68835.1]
CBM4
  GT409_06410 [QHI69093.1]
CBM6+GH3
  GT409_10170 [QHI69799.1]
CBM48+GH13
  GT409_01075 (GlgB) [QHI68100.1]
  GT409_02215 (GlgX) [QHI68318.1]
CBM50
  GT409_07215 [QHI70901.1]
  GT409_07165 [QHI69239.1]
  GT409_14520 [QHI70601.1]
CBM50+CBM50+CBM50
  GT409_09805 [QHI69732.1]
CBM57
  GT409_14900 [QHI70672.1]
CBM67+GH78
  GT409_03310 [QHI68521.1]
  GT409_02605 [QHI68391.1]
CBMnc
  GT409_14875 [QHI70667.1]
CBMnc+GH195
  GT409_00605 [QHI68009.1]
CBMnc+GH78
  GT409_06640 [QHI69138.1]

Together, these records describe Tichowtungia aerotolerans S-5007.